EMBL GEMs Oscillochloris trichoides DG 6: Cofactor and Prosthetic Group Biosynthesis
Organism: Oscillochloris trichoides DG 6
93 reactions and 70 genes.
The model file names no subsystems; reactions are grouped by the subsystem or pathway that their identifiers have in BiGG, VMH, KEGG or MetaCyc, so a group may be only a fragment of its pathway.

reaction | equation | compartment | EC | gene rule | PMID
4-Hydroxy-L-threonine kinase | 4-Hydroxy-L-threonine + ATP -> ADP + H+ + O-Phospho-4-hydroxy-L-threonine | cytosol | 2.7.1 | - | -
O-Phospho-4-hydroxy-L-threonine:2-oxoglutarate aminotransferase | L-Glutamate + 2-Oxo-3-hydroxy-4-phosphobutanoate <-> 2-Oxoglutarate + O-Phospho-4-hydroxy-L-threonine | cytosol | 2.6.1.52 | WP_044201196.1 | -
4-aminobenzoate synthase | 4-amino-4-deoxychorismate -> 4-Aminobenzoate + H+ + Pyruvate | cytosol | 4.1.3.38 | WP_044201253.1 | -
Dihydropteroate synthase | 4-Aminobenzoate + 6-hydroxymethyl-dihydropterin pyrophosphate -> Dihydropteroate + Diphosphate | cytosol | 2.5.1.15 | - | -
Dihydrofolate synthase | ATP + Dihydropteroate + L-Glutamate -> ADP + 7,8-Dihydrofolate + H+ + Phosphate | cytosol | 6.3.2.17 | WP_006561452.1 or WP_006563791.1 | -
Dihydrofolate reductase | 7,8-Dihydrofolate + H+ + NADPH <-> NADP+ + 5,6,7,8-Tetrahydrofolate | cytosol | 1.5.1.3 | - | -
S-adenosylmethione:2-demethylmenaquinone methyltransferase | 2-Demethylmenaquinone 8 + S-Adenosyl-L-methionine -> S-Adenosyl-L-homocysteine + H+ + Menaquinone 8 | cytosol | - | WP_006561106.1 or WP_006562091.1 | -
L-aspartate oxidase | L-Aspartate + Menaquinone 8 -> H+ + Iminoaspartate + Menaquinol 8 | cytosol | - | WP_044201298.1 | -
Quinolinate synthase | Dihydroxyacetone phosphate + Iminoaspartate -> 2 H2O + Phosphate + Quinolinate | cytosol | 2.5.1.72 | WP_006561862.1 | -
Nicotinate-nucleotide diphosphorylase (carboxylating) | 2 H+ + 5-Phospho-alpha-D-ribose 1-diphosphate + Quinolinate -> CO2 + Nicotinate D-ribonucleotide + Diphosphate | cytosol | 2.4.2.19 | WP_006561864.1 | -
L-aspartate oxidase | L-Aspartate + Ubiquinone-8 -> H+ + Iminoaspartate + Ubiquinol-8 | cytosol | - | WP_044201298.1 | -
L-aspartate oxidase | L-Aspartate + Fumarate -> H+ + Iminoaspartate + Succinate | cytosol | 1.5.99 | WP_044201298.1 | -
L-aspartate oxidase | L-Aspartate + O2 -> H+ + Hydrogen peroxide + Iminoaspartate | cytosol | 1.4.3.16 | WP_044201298.1 | -
Cyclic pyranopterin monophosphate synthase | GTP + H2O -> Cyclic pyranopterin monophosphate + Diphosphate | cytosol | 4.1.99.18 | - | -
Molybdopterin synthase | Cyclic pyranopterin monophosphate + Cu2+ + 2 MoaD Protein with thiocarboxylate -> 5 H+ + 2 MoaD Protein with carboxylate + Molybdopterin | cytosol | - | - | -
Molybdopterin synthase sulfurylase | ATP + H+ + MoaD Protein with carboxylate -> MoaD Protein with bound AMP + Diphosphate | cytosol | - | - | -
MoaD sulfuration (nadh, assumed) | IscS with bound sulfur + MoaD Protein with bound AMP + NADH -> AMP + IscS sulfur acceptor protein + MoaD Protein with thiocarboxylate + NAD+ | cytosol | - | - | -
ISC Cysteine desulfuration | L-Cysteine + IscS sulfur acceptor protein -> L-Alanine + IscS with bound sulfur | cytosol | - | WP_006561100.1 | -
Alanine transaminase | L-Alanine + Pyridoxal 5'-phosphate -> Pyridoxamine 5'-phosphate + Pyruvate | cytosol | - | WP_006563180.1 or WP_044199458.1 | -
Hypothetical enyme | H2O + Pyridoxamine 5'-phosphate -> Phosphate + Pyridoxamine | cytosol | 3.1.3.74 | WP_006562778.1 | -
Pyridoxamine kinase | ATP + Pyridoxamine -> ADP + H+ + Pyridoxamine 5'-phosphate | cytosol | 2.7.1.35 | - | -
Pyridoxamine 5'-phosphate oxidase | H2O + O2 + Pyridoxamine 5'-phosphate -> Hydrogen peroxide + Ammonium + Pyridoxal 5'-phosphate | cytosol | 1.4.3.5 | WP_044201727.1 | -
D-alanine transaminase | D-Alanine + Pyridoxal 5'-phosphate -> Pyridoxamine 5'-phosphate + Pyruvate | cytosol | - | WP_006563180.1 or WP_044199458.1 | -
Pyridoxal 5-phosphate phosphatase | H2O + Pyridoxal 5'-phosphate -> Phosphate + Pyridoxal | cytosol | 3.1.3.74 | WP_006562778.1 | -
Pyridoxal kinase | ATP + Pyridoxal -> ADP + H+ + Pyridoxal 5'-phosphate | cytosol | 2.7.1.35 | - | -
Molybdopterin adenylyltransferase | ATP + H+ + Molybdopterin -> Adenylated molybdopterin + Diphosphate | cytosol | 2.7.7.75 | WP_006561117.1 | -
Bis-molybdenum cofactor synthase | Molybdenum cofactor + Adenylated molybdopterin -> AMP + Bis-molybdenum cofactor + Cu2+ | cytosol | - | WP_006561434.1 | -
Bis-molybdopterin guanine dinucleotide synthase (single GDP) | Bis-molybdenum cofactor + GTP + H+ -> Bis-molybdopterin mono-guanine dinucleotide + Diphosphate | cytosol | - | WP_044201069.1 | -
Bis-molybdopterin guanine dinucleotide synthase | Bis-molybdopterin mono-guanine dinucleotide + GTP + H+ -> Bis-molybdopterin guanine dinucleotide + Diphosphate | cytosol | - | WP_044201069.1 | -
Molybdenum cofactor synthase | 2 H+ + Molybdate + Adenylated molybdopterin -> AMP + Cu2+ + H2O + Molybdenum cofactor | cytosol | - | WP_006561434.1 | -
Erythrose 4-phosphate dehydrogenase | D-Erythrose 4-phosphate + H2O + NAD+ <-> 4-Phospho-D-erythronate + 2 H+ + NADH | cytosol | 1.2.1.72 | WP_006563649.1 | -
Erythronate 4-phosphate (4per) dehydrogenase | 4-Phospho-D-erythronate + NAD+ <-> H+ + NADH + 2-Oxo-3-hydroxy-4-phosphobutanoate | cytosol | 1.1.1.290 | - | -
FAD reductase | FAD + H+ + NADH -> FADH2 + NAD+ | cytosol | 1.5.1.45 | WP_006562012.1 | -
GDP diphosphokinase | ATP + GDP -> AMP + H+ + Guanosine 3',5'-bis(diphosphate) | cytosol | 2.7.6.5 | WP_006560766.1 or WP_006563536.1 | -
Guanosine-3',5'-bis(diphosphate) 3'-diphosphatase | H2O + Guanosine 3',5'-bis(diphosphate) -> GDP + Diphosphate | cytosol | 3.1.7.2 | WP_006560672.1 or WP_006560766.1 | -
Glutathione oxidoreductase | Oxidized glutathione + H+ + NADPH <-> 2 Reduced glutathione + NADP+ | cytosol | 1.8.1.7 | - | -
Glutathione hydralase (periplasmic) | Reduced glutathione + H2O -> Cys-Gly + L-Glutamate | periplasm | 3.4.19, 3.4.19.13 | - | -
GTP cyclohydrolase I | GTP + H2O -> 2-Amino-4-hydroxy-6-(erythro-1,2,3-trihydroxypropyl)dihydropteridine triphosphate + Formate + H+ | cytosol | 3.5.4.16 | - | -
Dihydroneopterin triphosphate pyrophosphatase | 2-Amino-4-hydroxy-6-(erythro-1,2,3-trihydroxypropyl)dihydropteridine triphosphate + H2O -> Dihydroneopterin monophosphate + H+ + Diphosphate | cytosol | 3.6.1.67 | WP_006561241.1 or WP_006561703.1 or WP_083778739.1 | -
Dihydroneopterin monophosphate dephosphorylase | Dihydroneopterin monophosphate + H2O -> Dihydroneopterin + Phosphate | cytosol | 3.6.1.- | WP_006561648.1 or WP_083778739.1 | -
Dihydroneopterin aldolase reversible | Dihydroneopterin <-> 6-hydroxymethyl dihydropterin + Glycolaldehyde | cytosol | 4.1.2.25 | - | -
6-hydroxymethyl-dihydropterin pyrophosphokinase | 6-hydroxymethyl dihydropterin + ATP -> 6-hydroxymethyl-dihydropterin pyrophosphate + AMP + H+ | cytosol | 2.7.6.3 | - | -
GTP diphosphokinase | ATP + GTP -> AMP + Guanosine 3'-diphosphate 5'-triphosphate + H+ | cytosol | 2.7.6.5 | WP_006563536.1 | -
Guanosine 3'-diphosphate 5'-triphosphate 3'-diphosphatase | Guanosine 3'-diphosphate 5'-triphosphate + H2O -> GTP + Diphosphate | cytosol | 3.1.7.2 | WP_006560672.1 or WP_006560766.1 | -
Isochorismate synthase | Chorismate <-> Isochorismate | cytosol | 5.4.4.2 | WP_006562625.1 | -
Isopentenyl-diphosphate D-isomerase | Isopentenyl diphosphate <-> Dimethylallyl diphosphate | cytosol | 5.3.3.2 | WP_044200699.1 | -
Dimethylallyltranstransferase | Dimethylallyl diphosphate + Isopentenyl diphosphate -> Geranyl diphosphate + Diphosphate | cytosol | 2.5.1.1 | WP_006561202.1 or WP_006563032.1 | -
Geranyltranstransferase | Geranyl diphosphate + Isopentenyl diphosphate -> Farnesyl diphosphate + Diphosphate | cytosol | 2.5.1.10 | WP_006561202.1 or WP_006561503.1 | -
Heme O synthase | Farnesyl diphosphate + H2O + Protoheme -> Heme O + Diphosphate | cytosol | 2.5.1.- | WP_044200147.1 | -
Octaprenyl pyrophosphate synthase | Farnesyl diphosphate + 5 Isopentenyl diphosphate -> All-trans-Octaprenyl diphosphate + 5 Diphosphate | cytosol | 2.5.1.90 | WP_006561202.1 | -
1,4-dihydroxy-2-naphthoate octaprenyltransferase | 1,4-Dihydroxy-2-naphthoate + H+ + All-trans-Octaprenyl diphosphate -> 2-Demethylmenaquinol 8 + CO2 + Diphosphate | cytosol | 2.5.1.74 | - | -
S-adenosylmethione:2-demthylmenaquinole methyltransferase (menaquinone 8) | 2-Demethylmenaquinol 8 + S-Adenosyl-L-methionine -> S-Adenosyl-L-homocysteine + H+ + Menaquinol 8 | cytosol | 2.1.1.163 | WP_006561106.1 or WP_006563134.1 or WP_006563481.1 or WP_083778719.1 | -
Undecaprenyl diphosphate synthase | Farnesyl diphosphate + 8 Isopentenyl diphosphate -> 8 Diphosphate + Undecaprenyl diphosphate | cytosol | 2.5.1, 2.5.1.31, 2.5.1. | WP_044200391.1 | -
3-methyl-2-oxobutanoate hydroxymethyltransferase | 3-Methyl-2-oxobutanoate + H2O + 5,10-Methylenetetrahydrofolate -> 2-Dehydropantoate + 5,6,7,8-Tetrahydrofolate | cytosol | 2.1.2.11 | WP_044199929.1 | -
2-dehydropantoate 2-reductase | 2-Dehydropantoate + H+ + NADPH -> NADP+ + (R)-Pantoate | cytosol | 1.1.1.169 | WP_006560910.1 or WP_006561320.1 | -
Pantothenate synthase | Beta-Alanine + ATP + (R)-Pantoate -> AMP + H+ + (R)-Pantothenate + Diphosphate | cytosol | 6.3.2.1 | WP_006561421.1 | -
Pantothenate kinase | ATP + (R)-Pantothenate -> D-4'-Phosphopantothenate + ADP + H+ | cytosol | 2.7.1.33 | WP_044199597.1 or WP_044201885.1 | -
Phosphopantothenate-cysteine ligase | D-4'-Phosphopantothenate + CTP + L-Cysteine -> N-((R)-4-Phosphopantothenoyl)-L-cysteine + CMP + H+ + Diphosphate | cytosol | 6.3.2.5 | WP_006561655.1 | -
Phosphopantothenoylcysteine decarboxylase | N-((R)-4-Phosphopantothenoyl)-L-cysteine + H+ -> CO2 + Pantetheine 4'-phosphate | cytosol | 4.1.1.36 | WP_006561655.1 | -
Pantetheine-phosphate adenylyltransferase | ATP + H+ + Pantetheine 4'-phosphate -> Dephospho-CoA + Diphosphate | cytosol | 2.7.7.3 | WP_006560725.1 | -
Dephospho-CoA kinase | ATP + Dephospho-CoA -> ADP + CoA + H+ | cytosol | 2.7.1.24 | WP_006561219.1 | -
NAD diphosphatase | H2O + NAD+ -> AMP + 2 H+ + NMN | cytosol | 3.6.1.9 | WP_006561703.1 or WP_006562262.1 or WP_006563365.1 | -
Nicotinamide-nucleotide adenylyltransferase | ATP + H+ + NMN -> NAD+ + Diphosphate | cytosol | 2.7.7.18 | WP_006563048.1 or WP_006563273.1 | -
NAD kinase | ATP + NAD+ -> ADP + H+ + NADP+ | cytosol | 2.7.1.23 | WP_006563417.1 | -
NAD synthase (nh3) | ATP + Deamino-NAD+ + Ammonium -> AMP + H+ + NAD+ + Diphosphate | cytosol | 6.3.1.5 | WP_006563309.1 | -
Nicotinic acid mononucleotide pyrophosphorylase | ATP + H2O + Nicotinate + 5-Phospho-alpha-D-ribose 1-diphosphate -> ADP + Nicotinate D-ribonucleotide + Phosphate + Diphosphate | cytosol | 6.3.4.21 | WP_006562103.1 | -
Riboflavin kinase | ATP + Riboflavin -> ADP + FMN + H+ | cytosol | 2.7.1.26 | WP_044200478.1 | -
FMN adenylyltransferase | ATP + FMN + H+ -> FAD + Diphosphate | cytosol | 2.7.7.2 | WP_044200478.1 | -
FMN reductase | FMN + H+ + NADH -> Reduced FMN + NAD+ | cytosol | 1.5.1.42 | WP_006562285.1 | -
O-succinylbenzoate-CoA synthase | 2-Succinyl-6-hydroxy-2,4-cyclohexadiene-1-carboxylate -> H2O + O-Succinylbenzoate | cytosol | 4.2.1.113 | WP_006563476.1 | -
O-succinylbenzoate-CoA ligase | ATP + CoA + O-Succinylbenzoate -> AMP + Diphosphate + O-Succinylbenzoyl-CoA | cytosol | 6.2.1.26 | WP_083778641.1 | -
Naphthoate synthase | O-Succinylbenzoyl-CoA -> CoA + 1,4-Dihydroxy-2-naphthoate | cytosol | 4.1.3.36 | WP_006562628.1 | -
Thiamine kinase | ATP + Thiamin -> ADP + H+ + Thiamin monophosphate | cytosol | 2.7.1.89 | - | -
Thiamine-phosphate kinase | ATP + Thiamin monophosphate -> ADP + Thiamine diphosphate | cytosol | 2.7.4.16 | - | -
Thiamin pyrophosphatase | H2O + Thiamine diphosphate -> H+ + Phosphate + Thiamin monophosphate | cytosol | 3.6.1.15 | WP_044200433.1 | -
5'-deoxyadenosine nuclosidase | 5'-Deoxyadenosine + H2O -> 5'-deoxyribose + Adenine | cytosol | - | - | -
Coproporphyrinogen oxidase (O2 required) | Coproporphyrinogen III + 2 H+ + O2 -> 2 CO2 + 2 H2O + Protoporphyrinogen IX | cytosol | 1.3.3.3 | WP_006563231.1 | -
Protoporphyrinogen oxidase (aerobic) | 1.5 O2 + Protoporphyrinogen IX -> 3 H2O + Protoporphyrin | cytosol | 1.3.3.4 | WP_006561448.1 or WP_006563599.1 | -
Ferrochelatase | Fe2+ + Protoporphyrin -> 2 H+ + Protoheme | cytosol | 4.99.1.1 | - | -
Oxygen Independent coproporphyrinogen-III oxidase | 2 S-Adenosyl-L-methionine + Coproporphyrinogen III -> 2 CO2 + 2 5'-Deoxyadenosine + 2 L-Methionine + Protoporphyrinogen IX | cytosol | 1.3.99.22 | WP_006560660.1 | -
Glutamate-1-semialdehyde aminotransferase | L-Glutamate 1-semialdehyde <-> 5-Amino-4-oxopentanoate | cytosol | 5.4.3.8 | WP_006561922.1 | -
Porphobilinogen synthase | 2 5-Amino-4-oxopentanoate -> H+ + 2 H2O + Porphobilinogen | cytosol | 4.2.1.24 | WP_044200320.1 | -
Hydroxymethylbilane synthase | H2O + 4 Porphobilinogen -> Hydroxymethylbilane + 4 Ammonium | cytosol | 4.3.1.8 | WP_006561918.1 | -
Uroporphyrinogen-III synthase | Hydroxymethylbilane -> H2O + Uroporphyrinogen III | cytosol | 4.2.1.75 | WP_006561919.1 | -
Uroporphyrinogen methyltransferase | 2 S-Adenosyl-L-methionine + Uroporphyrinogen III -> 2 S-Adenosyl-L-homocysteine + Dihydrosirohydrochlorin + H+ | cytosol | 2.1.1.107 | WP_006561919.1 or WP_006562965.1 | -
Sirohydrochlorin dehydrogenase (NAD) | Dihydrosirohydrochlorin + NAD+ -> H+ + NADH + Sirohydrochlorin | cytosol | 1.3.1.76 | WP_006562965.1 | -
Sirohydrochlorin ferrochelatase | Fe2+ + Sirohydrochlorin -> 3 H+ + Siroheme | cytosol | 4.99.1.4 | WP_006562965.1 | -
SHCHD3 | Dihydrosirohydrochlorin + NAD+ -> H+ + NADH + Sirohydrochlorin 2 | cytosol | - | WP_006562965.1 | -
Uroporphyrinogen decarboxylase (uroporphyrinogen III) | 4 H+ + Uroporphyrinogen III -> 4 CO2 + Coproporphyrinogen III | cytosol | 4.1.1.37 | WP_044200322.1 | -
Glutamyl-tRNA reductase | L-Glutamyl-tRNA(Glu) + H+ + NADPH -> L-Glutamate 1-semialdehyde + NADP+ + TRNA (Glu) | cytosol | 1.2.1.70 | WP_044200316.1 | -
Glutamyl-tRNA synthetase | ATP + L-Glutamate + TRNA (Glu) -> AMP + L-Glutamyl-tRNA(Glu) + Diphosphate | cytosol | 6.1.1.24 | WP_006561398.1 | -
Pyridoxine 5-phosphate phosphatase | H2O + Pyridoxine 5'-phosphate -> Phosphate + Pyridoxine | cytosol | 3.1.3.74 | WP_006562778.1 | -
Pyridoxine kinase | ATP + Pyridoxine -> ADP + H+ + Pyridoxine 5'-phosphate | cytosol | 2.7.1.35 | - | -